Solute transport > carrier-mediated transport > MFS superfamily > anion transporter (Fabaceae-N70)
Dioscorea dumetorum, MapMan bin assignment (PLAZA 5.0)

Identifier: 24.2.2.16
Parent bin: Solute transport > carrier-mediated transport > MFS superfamily

Genes assigned to this bin (22):
- DDU565G0043
- DDU738G0006
- DDU565G0363
- DDU407G0357
- DDU049G0249
- DDU689G0134
- DDU469G0039
- DDU689G0392
- DDU366G0005
- DDU324G0027
- DDU487G0010
- DDU674G0015
- DDU672G0012
- DDU500G0119
- DDU117G0016
- DDU612G0039
- DDU509G0341
- DDU480G0004
- DDU743G0088
- DDU117G0004
- DDU480G0005
- DDU680G0016
